Peroxisomal fatty acid beta-oxidation in Metarhizium brunneum

Class: Lipid metabolism. Proteins placed by automatic annotation (unreviewed entries).

Member: acyl-CoA oxidase (EC 1.3.3.6). Genes: ACX1 (G6M90_00g066160, A0A7D5Z407)
  a 2,3-saturated acyl-CoA + O2 = a (2E)-enoyl-CoA + H2O2 [RHEA:38959]
